One subsystem of KBase model GCF_000473305.1, a genome-scale metabolic model of Bacteroidales bacterium CF: 3 reactions and 3 genes.
The model file names no subsystems; reactions are grouped by the subsystem or pathway that their identifiers have in BiGG, VMH, KEGG or MetaCyc, so a group may be only a fragment of its pathway.

1. succinyl-CoA:enzyme N6-(dihydrolipoyl)lysine S-succinyltransferase, EC 2.3.1.61
   Succinyl-CoA + Dihydrolipoamide ⇌ CoA + S-Succinyldihydrolipoamide  (cytosol)
   Genes: BRDCF_RS09440

2. (S)-malate:NAD+ oxidoreductase, EC 1.1.1.299, 1.1.1.37
   NAD + L-Malate ⇌ NADH + Oxaloacetate + H+  (cytosol)
   Genes: BRDCF_RS00020

3. (S)-malate hydro-lyase (fumarate-forming), EC 4.2.1.2
   L-Malate ⇌ H2O + Fumarate  (cytosol)
   Genes: BRDCF_RS08165

Subsystem: Citrate cycle (TCA cycle)